Glycine, serine and threonine metabolism - Staphylococcus hyicus
KEGG pathway shu00260
Organism: Staphylococcus hyicus (Prokaryotes > Bacteria > Bacilli > Staphylococcus)
Genes are placed on KEGG's reference pathway by orthology. The organism may not use every step.
Only part of this genome's gene assignments is listed here.
Class: Metabolism > Amino acid metabolism

Serine is derived from 3-phospho-D-glycerate, an intermediate of glycolysis, and glycine is derived from serine. Threonine is an essential amino acid, which animals cannot synthesize. In bacteria and plants, threonine is derived from aspartate.

Betaine biosynthesis, choline => betaine (module M00555, complete in this genome):
(1) Choline => Betaine aldehyde. Choline + Acceptor <=> Betaine aldehyde + Reduced acceptor (R01025, EC 1.1.99.1). Catalysed by choline dehydrogenase: betA (SHYC_01670).
(2) Betaine aldehyde => Betaine. Betaine aldehyde + NAD+ + H2O <=> Betaine + NADH + 2 H+ (R02565, EC 1.2.1.8). Catalysed by betaine-aldehyde dehydrogenase: betB (SHYC_01665). Alternatively: Betaine aldehyde + NADP+ + H2O <=> Betaine + NADPH + 2 H+ (R02566, EC 1.2.1.8). Catalysed by betaine-aldehyde dehydrogenase: betB.

Glycine cleavage system (module M00621, complete in this genome):
(1) Glycine + Lipoylprotein <=> [Protein]-S8-aminomethyldihydrolipoyllysine + CO2 (R03425, EC 1.4.4.2). Catalysed by glycine cleavage system P protein (glycine dehydrogenase) subunit 1: gcvPA (SHYC_06900); glycine cleavage system P protein (glycine dehydrogenase) subunit 2: gcvPB (SHYC_06905).
(2) [Protein]-S8-aminomethyldihydrolipoyllysine + Tetrahydrofolate <=> Dihydrolipoylprotein + 5,10-Methylenetetrahydrofolate + Ammonia (R04125, EC 2.1.2.10). Catalysed by glycine cleavage system T protein (aminomethyltransferase): gcvT (SHYC_06895).
(3) Dihydrolipoylprotein => Lipoylprotein. Dihydrolipoylprotein + NAD+ <=> Lipoylprotein + NADH + H+ (R03815, EC 1.8.1.4). Catalysed by dihydrolipoyl dehydrogenase: lpd (SHYC_07000), pdhD (SHYC_08830).
(4) From the substrate of step 2: Glycine + Tetrahydrofolate => Ammonia + 5,10-Methylenetetrahydrofolate. Glycine + Tetrahydrofolate + NAD+ <=> 5,10-Methylenetetrahydrofolate + Ammonia + CO2 + NADH + H+ (R01221, EC 1.4.1.27). Catalysed by glycine cleavage system P protein (glycine dehydrogenase) subunit 1: gcvPA; glycine cleavage system P protein (glycine dehydrogenase) subunit 2: gcvPB; dihydrolipoyl dehydrogenase: lpd, pdhD; glycine cleavage system T protein (aminomethyltransferase): gcvT; glycine cleavage system H protein: gcvH (SHYC_09735).

Threonine biosynthesis, aspartate => homoserine => threonine (module M00018, partly present):
(1) L-Aspartate => 4-Phospho-L-aspartate. Reaction R00480.
(2) 4-Phospho-L-aspartate => L-Aspartate 4-semialdehyde. L-Aspartate 4-semialdehyde + Orthophosphate + NADP+ <=> 4-Phospho-L-aspartate + NADPH + H+ (R02291, EC 1.2.1.11). Catalysed by aspartate-semialdehyde dehydrogenase: asd (SHYC_07510).
(3) L-Aspartate 4-semialdehyde <=> L-Homoserine. L-Homoserine + NAD+ <=> L-Aspartate 4-semialdehyde + NADH + H+ (R01773, EC 1.1.1.3). Catalysed by homoserine dehydrogenase: hom (SHYC_07755). Alternatively: L-Homoserine + NADP+ <=> L-Aspartate 4-semialdehyde + NADPH + H+ (R01775, EC 1.1.1.3). Catalysed by homoserine dehydrogenase: hom.
(4) L-Homoserine => O-Phospho-L-homoserine. ATP + L-Homoserine <=> ADP + O-Phospho-L-homoserine (R01771, EC 2.7.1.39). Catalysed by homoserine kinase: thrB (SHYC_07745).
(5) O-Phospho-L-homoserine => L-Threonine. O-Phospho-L-homoserine + H2O <=> L-Threonine + Orthophosphate (R01466, EC 4.2.3.1). Catalysed by threonine synthase: thrC (SHYC_07750).

Further reactions:
  Glycine <=> L-Serine. 5,10-Methylenetetrahydrofolate + Glycine + H2O <=> Tetrahydrofolate + L-Serine (R00945, EC 2.1.2.1). Catalysed by glycine hydroxymethyltransferase: glyA (SHYC_03715).
  L-Serine => Pyruvate. L-Serine <=> Pyruvate + Ammonia (R00220, EC 4.3.1.17, 4.3.1.19). Catalysed by L-serine dehydratase: sdhA-1 (SHYC_02390), sdhB-1 (SHYC_02395), sdaA (SHYC_08285), sdaB (SHYC_08290); threonine dehydratase: ilvA (SHYC_03980).
  3-Phospho-D-glycerate <=> 3-Phosphonooxypyruvate. 3-Phospho-D-glycerate + NAD+ <=> 3-Phosphonooxypyruvate + NADH + H+ (R01513, EC 1.1.1.95). Catalysed by D-3-phosphoglycerate dehydrogenase / 2-oxoglutarate reductase: serA (SHYC_06005).
  L-Cystathionine <=> L-Cysteine. L-Cystathionine + H2O <=> L-Cysteine + Ammonia + 2-Oxobutanoate (R01001, EC 4.4.1.1). Catalysed by cystathionine gamma-lyase / homocysteine desulfhydrase: mccB (SHYC_11450).
  Glycine <=> L-2-Amino-3-oxobutanoic acid. Acetyl-CoA + Glycine <=> CoA + L-2-Amino-3-oxobutanoic acid (R00371, EC 2.3.1.29). Catalysed by glycine C-acetyltransferase: kbl (SHYC_10885).
  L-Threonine => 2-Oxobutanoate. L-Threonine <=> 2-Oxobutanoate + Ammonia (R00996, EC 4.3.1.19). Catalysed by threonine dehydratase: ilvA.
  L-Serine => L-Tryptophan. L-Serine + Indoleglycerol phosphate <=> L-Tryptophan + D-Glyceraldehyde 3-phosphate + H2O (R02722, EC 4.2.1.20). Catalysed by tryptophan synthase alpha chain: trpA (SHYC_02245); tryptophan synthase beta chain: trpB (SHYC_02240).
  D-Glycerate => 2-Phospho-D-glycerate. D-Glycerate + ATP <=> 2-Phospho-D-glycerate + ADP (R08572, EC 2.7.1.165). Catalysed by glycerate 2-kinase: garK (SHYC_02320), glxK (SHYC_10030).
  2-Phospho-D-glycerate <=> 3-Phospho-D-glycerate (R01518, EC 5.4.2.12). Catalysed by 2,3-bisphosphoglycerate-independent phosphoglycerate mutase: gpmI (SHYC_09810).

Modules complete in this genome:
  Betaine biosynthesis, choline => betaine (M00555)
  Glycine cleavage system (M00621)
